# External stimuli response > light > red/far red light > phytochrome-mediated agravitropism

Organism: Medicago truncatula
Source: MapMan bin assignment (PLAZA 5.0)

External stimuli response > light > red/far red light > phytochrome-mediated agravitropism > regulator (GIL1) (1):
- Medtr3g462150

Identifier: 26.1.1.8
Parent bin: External stimuli response > light > red/far red light
Child terms with annotated genes: External stimuli response > light > red/far red light > phytochrome-mediated agravitropism > regulator (GIL1) (1)
